Pathway: Glutathione metabolism - Clostridium thermosuccinogenes
KEGG pathway cthd00480
Organism: Clostridium thermosuccinogenes (Prokaryotes > Bacteria > Clostridia > Clostridium)
The steps and any description are KEGG's general ones. This genome's genes are matched to them by orthology.
Class: Metabolism > Metabolism of other amino acids

## Reactions
  NADP+ => NADPH. Isocitrate + NADP+ <=> 2-Oxoglutarate + CO2 + NADPH + H+ (R00267, EC 1.1.1.42). Catalysed by isocitrate dehydrogenase: CDO33_04310.
  NADP+ => NADPH. 6-Phospho-D-gluconate + NADP+ <=> D-Ribulose 5-phosphate + CO2 + NADPH + H+ (R01528, EC 1.1.1.44). Catalysed by 6-phosphogluconate dehydrogenase: CDO33_00150.
  NADP+ => NADPH. beta-D-Glucose 6-phosphate + NADP+ <=> D-Glucono-1,5-lactone 6-phosphate + NADPH + H+ (R02736, EC 1.1.1.363, 1.1.1.49). Catalysed by glucose-6-phosphate 1-dehydrogenase: CDO33_05535.
  Putrescine => Spermidine. S-Adenosylmethioninamine + Putrescine <=> 5'-Methylthioadenosine + Spermidine (R01920, EC 2.5.1.16). Catalysed by spermidine synthase: CDO33_17245.
  Cadaverine => Aminopropylcadaverine. S-Adenosylmethioninamine + Cadaverine <=> 5'-Methylthioadenosine + Aminopropylcadaverine (R08359, EC 2.5.1.16). Catalysed by spermidine synthase: CDO33_17245.
